Organism: Neolecta irregularis DAH-3. Proteins placed by automatic annotation (unreviewed entries).

Sub-pathway: acetoacetate from (S)-3-hydroxy-3-methylglutaryl-CoA
Step 1 of 1: hydroxymethylglutaryl-CoA lyase (EC 4.1.3.4). Genes: NEOLI_001913 (A0A1U7LPT8)
  (3S)-3-hydroxy-3-methylglutaryl-CoA = acetoacetate + acetyl-CoA [RHEA:24404]

Pathway: (S)-3-hydroxy-3-methylglutaryl-CoA degradation (metabolic intermediate metabolism) in Neolecta irregularis DAH-3.
